A KEGG organism pathway
Organism: Eumetopias jubatus (Steller sea lion) (Eukaryotes > Animals > Mammals > Carnivora)
The steps and any description are KEGG's general ones. This genome's genes are matched to them by orthology.

[Reactions]
- Morphine (BAN) => Morphine-3-glucuronide. Morphine + UDP-glucuronate <=> Morphine-3-glucuronide + UDP (R08262, EC 2.4.1.17). Catalysed by glucuronosyltransferase: 114210724, 114210832, UGT2B4 (114206747), 114206768.
- Morphine (BAN) => Morphine-6-glucuronide. Morphine + UDP-glucuronate <=> Morphine-6-glucuronide + UDP (R08263, EC 2.4.1.17). Catalysed by glucuronosyltransferase: 114210724, 114210832, UGT2B4, 114206768.
- Codeine (USP) => Codeine-6-glucuronide. UDP-glucuronate + Codeine <=> UDP + Codeine-6-glucuronide (R08261, EC 2.4.1.17). Catalysed by glucuronosyltransferase: 114210724, 114210832, UGT2B4, 114206768.
- Tamoxifen (INN) => Tamoxifen N-oxide. Tamoxifen + Oxygen + NADPH + H+ <=> Tamoxifen N-oxide + NADP+ + H2O (R08266, EC 1.14.13.8). Catalysed by dimethylaniline monooxygenase (N-oxide forming) / hypotaurine monooxygenase: FMO5 (114197359), FMO4 (114223969), 114223974, FMO2 (114223985), 114224006.
- Aldophosphamide => 4-Glutathionyl cyclophosphamide. Aldophosphamide + Glutathione <=> 4-Glutathionyl cyclophosphamide + H2O (R08280, EC 2.5.1.18). Catalysed by glutathione S-transferase: GSTM4 (114207995), MGST2 (114208145), 114201477, 114201494, MGST3 (114210475), 114202911, 114202914, 114203897, 114203946, 114203991, 114203999, GSTA4 (114204428), 114204431, 114204465, 114204543, GSTO2 (114205235), GSTO1 (114205236), MGST1 (114221671), 114199599, 114207940; prostaglandin-H2 D-isomerase / glutathione transferase: HPGDS (114220104); glutathione S-transferase kappa 1: GSTK1 (114211762); glutathione S-transferase P: 114220476, 114220477.
- Aldophosphamide => Alcophosphamide. Aldophosphamide + NADH + H+ <=> Alcophosphamide + NAD+ (R08281, EC 1.1.1.1). Catalysed by S-(hydroxymethyl)glutathione dehydrogenase / alcohol dehydrogenase: 114203126, 114203129; alcohol dehydrogenase 1/7: 114202984, 114202985; alcohol dehydrogenase 6: 114202912, 114202915; alcohol dehydrogenase 4: 114202910, 114202913.
- Aldophosphamide => Carboxyphosphamide. Aldophosphamide + NAD+ + H2O <=> Carboxyphosphamide + NADH + H+ (R08282, EC 1.2.1.5). Catalysed by aldehyde dehydrogenase (NAD(P)+): ALDH3B1 (114220292), ALDH3B2 (114220368), ALDH3A1 (114198189).
- Aldophosphamide => Carboxyphosphamide. Aldophosphamide + NADP+ + H2O <=> Carboxyphosphamide + NADPH + H+ (R08283, EC 1.2.1.5). Catalysed by aldehyde dehydrogenase (NAD(P)+): ALDH3B1, ALDH3B2, ALDH3A1.
- Lidocaine (JP19/USP/INN) => Monoethylglycinexylidide. Lidocaine <=> Monoethylglycinexylidide (R08293, EC 1.14.14.1). Catalysed by cytochrome P450 family 1 subfamily A2: CYP1A2 (114206434).
- Lidocaine (JP19/USP/INN) => 3-Hydroxylidocaine. Lidocaine + NADPH + Oxygen + H+ <=> 3-Hydroxylidocaine + NADP+ + H2O (R08294, EC 1.14.14.1). Catalysed by cytochrome P450 family 1 subfamily A2: CYP1A2.
- Felbamate (USPINN) => p-Hydroxyfelbamate. Felbamate + NADPH + H+ + Oxygen <=> p-Hydroxyfelbamate + NADP+ + H2O (R08303, EC 1.14.14.-). Catalysed by cytochrome P450 family 2 subfamily E1: 114221828.
- Felbamate (USPINN) => 2-Hydroxyfelbamate. Felbamate + NADPH + H+ + Oxygen <=> 2-Hydroxyfelbamate + NADP+ + H2O (R08304, EC 1.14.14.-). Catalysed by cytochrome P450 family 2 subfamily E1: 114221828.
- 2-Phenyl-1,3-propanediol monocarbamate => 3-Carbamoyl-2-phenylpropionaldehyde. 2-Phenyl-1,3-propanediol monocarbamate + NAD+ <=> 3-Carbamoyl-2-phenylpropionaldehyde + NADH + H+ (R08306, EC 1.1.1.1). Catalysed by S-(hydroxymethyl)glutathione dehydrogenase / alcohol dehydrogenase: 114203126, 114203129; alcohol dehydrogenase 1/7: 114202984, 114202985; alcohol dehydrogenase 6: 114202912, 114202915; alcohol dehydrogenase 4: 114202910, 114202913.
- 3-Carbamoyl-2-phenylpropionaldehyde => 3-Carbamoyl-2-phenylpropionic acid. 3-Carbamoyl-2-phenylpropionaldehyde + NAD+ + H2O <=> 3-Carbamoyl-2-phenylpropionic acid + NADH + H+ (R08307, EC 1.2.1.5). Catalysed by aldehyde dehydrogenase (NAD(P)+): ALDH3B1, ALDH3B2, ALDH3A1.
- 4-Hydroxy-5-phenyltetrahydro-1,3-oxazin-2-one => 5-Phenyl-1,3-oxazinane-2,4-dione. 4-Hydroxy-5-phenyltetrahydro-1,3-oxazin-2-one + NAD+ <=> 5-Phenyl-1,3-oxazinane-2,4-dione + NADH + H+ (R08310, EC 1.1.1.1). Catalysed by S-(hydroxymethyl)glutathione dehydrogenase / alcohol dehydrogenase: 114203126, 114203129; alcohol dehydrogenase 1/7: 114202984, 114202985; alcohol dehydrogenase 6: 114202912, 114202915; alcohol dehydrogenase 4: 114202910, 114202913.
- Didemethylcitalopram => Citalopram aldehyde. Didemethylcitalopram + H2O + Oxygen <=> Citalopram aldehyde + Ammonia + Hydrogen peroxide (R08348, EC 1.4.3.4). Catalysed by monoamine oxidase: MAOB (114216818), MAOA (114216876).
- Citalopram aldehyde => Citalopram propionic acid. Citalopram aldehyde + H2O + Oxygen <=> Citalopram propionic acid + Hydrogen peroxide (R08349, EC 1.2.3.1). Catalysed by aldehyde oxidase: 114225005, 114225222, AOX1 (114222997).
- Demethylcitalopram => Citalopram aldehyde. Demethylcitalopram + Oxygen + H2O <=> Citalopram aldehyde + Methylamine + Hydrogen peroxide (R08347, EC 1.4.3.4). Catalysed by monoamine oxidase: MAOB, MAOA.
- Citalopram (USP/INN) => Citalopram aldehyde. Citalopram + Oxygen + H2O <=> Citalopram aldehyde + Dimethylamine + Hydrogen peroxide (R08346, EC 1.4.3.4). Catalysed by monoamine oxidase: MAOB, MAOA.

[Compounds on the reference map, across all species]
Acrolein; Morphine; Hydroxytamoxifen; Codeine; Chloroacetaldehyde; Carbamazepine; Ifosfamide; Lidocaine; Tamoxifen; Methadone; Valproic acid; Oxcarbazepine; 10-Hydroxycarbazepine; Dihydroxycarbazepine; Carbamazepine-10,11-epoxide; Felbamate; Citalopram; 4-Hydroxycyclophosphamide; 4-Ketocyclophosphamide; Aldophosphamide; Carboxyphosphamide; Phosphoramide mustard; Cyclophosphamide; Levomethadyl acetate; 2,6-Dimethylaniline; 4-Glutathionyl cyclophosphamide; Normorphine; alpha-Hydroxytamoxifen; Tamoxifen N-oxide; N-Desmethyltamoxifen; Endoxifen; N,N-Didesmethyltamoxifen; alpha-Hydroxy-N-desmethyltamoxifen; Dechloroethylcyclophosphamide; Alcophosphamide; Nornitrogen mustard; 4-Hydroxyifosfamide; 4-Ketoifosfamide; 2-Dechloroethylifosfamide; Aldoifosfamide; Carboxyifosfamide; Alcoifosfamide; Isophosphoramide mustard; 3-Hydroxylidocaine; Monoethylglycinexylidide; Glycinexylidide; 4-Hydroxy-2,6-dimethylaniline; 2-Amino-3-methylbenzoate; 3-Hydroxymonoethylglycinexylidide; Norcodeine; Codeine-6-glucuronide; Morphine-6-glucuronide; 2-Hydroxyfelbamate; p-Hydroxyfelbamate; 2-Phenyl-1,3-propanediol monocarbamate; 3-Carbamoyl-2-phenylpropionaldehyde; 3-Carbamoyl-2-phenylpropionic acid; Atropaldehyde; 4-Hydroxy-5-phenyltetrahydro-1,3-oxazin-2-one; 5-Phenyl-1,3-oxazinane-2,4-dione; 2-Hydroxycarbamazepine; 3-Hydroxycarbamazepine; 2,3-Dihydroxycarbamazepine; 2-Hydroxyiminostilbene; 2H-Dibenz[b,f]azepin-2-one; Carbamazepine-o-quinone; Citalopram N-oxide; Demethylcitalopram; Didemethylcitalopram; Citalopram propionic acid; Citalopram aldehyde; Morphine-3-glucuronide; 2-n-Propyl-4-pentenoic acid; 4-Hydroxyvalproic acid; 5-Hydroxyvalproic acid; 3-Hydroxyvalproic acid; 3-Oxovalproic acid; 2-n-Propyl-2-pentenoic acid; 2-n-Propyl-3-pentenoic acid; 2-n-Propyl-4-oxopentanoic acid; 2-Propyl-2,4-pentadienoic acid; 2-Propylsuccinic acid; 2-Propylglutaric acid; 2-Ethylidene-1,5-dimethyl-3,3-diphenylpyrrolidine; 2-Ethyl-5-methyl-3,3-diphenyl-1-pyrroline; L-alpha-Acetyl-N-normethadol; L-alpha-Acetyl-N,N-dinormethadol

Name of this pathway: Drug metabolism - cytochrome P450 - Eumetopias jubatus (Steller sea lion)
KEGG pathway eju00982
Class: Metabolism > Xenobiotics biodegradation and metabolism
